A KEGG organism pathway
Organism: Methylovulum psychrotolerans (Prokaryotes > Bacteria > other Gammaproteobacteria > Methylovulum)
Derived from the reference map by orthology, which does not show that the pathway is active here.

Interactions and regulation (reference wiring, genes placed by orthology):
beta-Lactam antibiotics inhibits mrdA, CEK71_12735 [ftsI] and the complex of CEK71_08585 [acrB] + CEK71_08590 [acrA] group (CEK71_08590 [acrA], CEK71_20360 [acrA], CEK71_16200 [acrA], CEK71_16345 [acrA]) + CEK71_00090 [tolC] group (CEK71_00090 [tolC], CEK71_06510 [tolC], CEK71_15810 [tolC], CEK71_06375 [tolC], CEK71_16195 [tolC], CEK71_19360 [oprM]).
beta-Lactam antibiotics indirectly activates CEK71_21445 [ampG].
CEK71_21445 [ampG] indirectly activates CEK71_10250 [nagZ].

Genes:
CEK71_21445: AmpG family muropeptide MFS transporter [K08218]
CEK71_10250: beta-N-acetylhexosaminidase [K01207; EC 3.2.1.52]
CEK71_08590: efflux transporter periplasmic adaptor subunit [K03585]
CEK71_20360: efflux transporter periplasmic adaptor subunit [K03585]
CEK71_16200: efflux transporter periplasmic adaptor subunit [K03585]
CEK71_16345: efflux transporter periplasmic adaptor subunit [K03585]
CEK71_08585: multidrug efflux protein [K18138]
CEK71_19360: RND transporter [K18139]
CEK71_00090: hypothetical protein [K12340]
CEK71_06510: type I secretion protein TolC [K12340]
CEK71_15810: type I secretion protein TolC [K12340]
CEK71_06375: transporter [K12340]
CEK71_16195: transporter [K12340]
mrdA (CEK71_21450): penicillin-binding protein 2 [K05515; EC 3.4.16.4]
CEK71_12735: cell division protein [K03587; EC 3.4.16.4]

Name of this pathway: beta-Lactam resistance - Methylovulum psychrotolerans
KEGG pathway mpsy01501
Class: Human Diseases > Drug resistance: antimicrobial

The beta-lactam antibiotics are the most widely used group of antibiotics, which exert their effect by interfering with the structural crosslinking of peptidoglycans in bacterial cell walls. Over the past decades, a rapid increase in the number of beta-lactam-resistant clinical isolates is observed. Bacterial resistance to beta-lactam antibiotics can be achieved by any of the following strategies: producing inactivating enzymes called beta-lactamases, altering the beta-lactam targets of penicillin-binding proteins (PBPs), reducing transport of beta-lactams into the periplasmic space via changes in porins, and using the mechanisms for exclusion of beta-lactams by way of efflux pumps. Resistance may result from intrinsic properties of organisms, through gene mutations, and through plasmid- and transposon-specified genes.
